Ribosome - Legionella micdadei
KEGG pathway tmc03010
Organism: Legionella micdadei (Prokaryotes > Bacteria > other Gammaproteobacteria > Legionella)
Derived from the reference map by orthology, which does not show that the pathway is active here.
Class: Genetic Information Processing > Translation

## Genes
* LMI_16s_rRNA_1: ribosomal RNA 16S ribosomal RNA [K01977]
* LMI_16s_rRNA_2: ribosomal RNA 16S ribosomal RNA [K01977]
* LMI_16s_rRNA_3: ribosomal RNA 16S ribosomal RNA [K01977]
* LMI_23s_rRNA_1: ribosomal RNA 23S ribosomal RNA [K01980]
* LMI_23s_rRNA_2: ribosomal RNA 23S ribosomal RNA [K01980]
* LMI_23s_rRNA_3: ribosomal RNA 23S ribosomal RNA [K01980]
* LMI_5s_rRNA_1: ribosomal RNA 5S ribosomal RNA [K01985]
* LMI_5s_rRNA_2: ribosomal RNA 5S ribosomal RNA [K01985]
* LMI_5s_rRNA_3: ribosomal RNA 5S ribosomal RNA [K01985]
* rpsA (LMI_1808): 30S ribosomal protein S1 [K02945]
* rpsB (LMI_1895): 30S ribosomal protein S2 [K02967]
* rpsC (LMI_0442): 30S ribosomal protein S3 [K02982]
* rpsD (LMI_0459): 30S ribosomal protein S4 [K02986]
* rpsE (LMI_0453): 30S ribosomal protein S5 [K02988]
* rpsF (LMI_1451): 30S ribosomal protein S6 [K02990]
* rpsG (LMI_0432): 30S ribosomal protein S7 [K02992]
* rpsH (LMI_0450): 30S ribosomal protein S8 [K02994]
* rpsI (LMI_2812): 30S ribosomal protein S9 [K02996]
* rpsJ (LMI_0435): 30S ribosomal protein S10 [K02946]
* rpsK (LMI_0458): 30S ribosomal protein S11 [K02948]
* rpsL (LMI_0431): 30S ribosomal subunit protein S12 [K02950]
* rpsM (LMI_0457): 30S ribosomal protein S13 [K02952]
* rpsN (LMI_0449): 30S ribosomal protein S14 [K02954]
* rpsO (LMI_0254): 30S ribosomal protein S15 [K02956]
* rpsP (LMI_0574): 30S ribosomal protein S16 [K02959]
* rpsQ (LMI_0445): 30S ribosomal protein S17 [K02961]
* rpsR (LMI_1452): 30S ribosomal protein S18 [K02963]
* rpsS (LMI_0440): 30S ribosomal protein S19 [K02965]
* rpsT (LMI_0977): 30S ribosomal protein S20 [K02968]
* rpsU (LMI_0788): 30S ribosomal protein S21 [K02970]
* rplA (LMI_0425): 50S ribosomal protein L1 [K02863]
* rplB (LMI_0439): 50S ribosomal protein L2 [K02886]
* rplC (LMI_0436): 50S ribosomal protein L3 [K02906]
* rplD (LMI_0437): 50S ribosomal protein L4 [K02926]
* rplE (LMI_0448): 50S ribosomal protein L5 [K02931]
* rplF (LMI_0451): 50S ribosomal protein L6 [K02933]
* rplI (LMI_1454): 50S ribosomal protein L9 [K02939]
* rplJ (LMI_0427): 50S ribosomal protein L10 [K02864]
* rplK (LMI_0424): 50S ribosomal protein L11 [K02867]
* rplL (LMI_0428): 50S ribosomal protein L7/L12 [K02935]
* rplM (LMI_2813): 50S ribosomal protein L13 [K02871]
* rplN (LMI_0446): 50S ribosomal protein L14 [K02874]
* rplO (LMI_0455): 50S ribosomal protein L15 [K02876]
* rplP (LMI_0443): 50S ribosomal protein L16 [K02878]
* rplQ (LMI_0461): 50S ribosomal protein L17 [K02879]
* rplR (LMI_0452): 50S ribosomal protein L18 [K02881]
* rplS (LMI_0571): 50S ribosomal protein L19 [K02884]
* rplT (LMI_2819): 50S ribosomal protein L20 [K02887]
* rplU (LMI_0858): 50S ribosomal protein L21 [K02888]
* rplV (LMI_0441): 50S ribosomal protein L22 [K02890]
* rplW (LMI_0438): 50S ribosomal protein L23 [K02892]
* rplX (LMI_0447): 50S ribosomal protein L24 [K02895]
* rplY (LMI_0857): 50S ribosomal protein L25 [K02897]
* rpmA (LMI_0859): 50S ribosomal protein L27 [K02899]
* rpmB (LMI_0826): 50S ribosomal protein L28 [K02902]
* rpmC (LMI_0444): 50S ribosomal protein L29 [K02904]
* rpmD (LMI_0454): 50S ribosomal protein L30 [K02907]
* LMI_0392: 50S ribosomal protein L31 (modular protein) [K02909]
* rpmF (LMI_1737): 50S ribosomal protein L32 [K02911]
* rpmG (LMI_0825): 50S ribosomal protein L33 [K02913]
* rpmH (LMI_3174): 50S ribosomal protein L34 [K02914]
* rpmI (LMI_2820): 50S ribosomal protein L35 [K02916]
* LMI_CDS455772D: 50S ribosomal subunit protein L36 [K02919]
